Organism: Syntrophotalea carbinolica DSM 2380. Proteins placed by automatic annotation (unreviewed entries).

Sub-pathway: NAD(+) from deamido-NAD(+) (L-Gln route)
Step 1 of 1: NAD(+) synthase (glutamine-hydrolyzing) (EC 6.3.5.1). Genes: nadE (Pcar_2216, Q3A2F2)
  deamido-NAD(+) + L-glutamine + ATP + H2O = L-glutamate + AMP + diphosphate + NAD(+) + H(+) [RHEA:24384]

Sub-pathway: iminoaspartate from L-aspartate (oxidase route)
Step 1 of 1: L-aspartate oxidase (EC 1.4.3.16). Genes: nadB (Pcar_1322, Q3A4Y6)
  L-aspartate + O2 = iminosuccinate + H2O2 [RHEA:25876]

Sub-pathway: nicotinate D-ribonucleotide from nicotinate
Step 1 of 1: nicotinate phosphoribosyltransferase (EC 6.3.4.21). Genes: Pcar_1071 (Q3A5N6), pncB (Pcar_0167, Q3A864)
  5-phospho-alpha-D-ribose 1-diphosphate + nicotinate + ATP + H2O = nicotinate beta-D-ribonucleotide + ADP + phosphate + diphosphate [RHEA:36163]

Sub-pathway: quinolinate from iminoaspartate
Step 1 of 1: quinolinate synthase (EC 2.5.1.72). Genes: nadA (Pcar_1727, Q3A3T7), nadA (Pcar_0092, Q3A8D7)
  iminosuccinate + dihydroxyacetone phosphate = quinolinate + phosphate + 2 H2O + H(+) [RHEA:25888]

Sub-pathway: nicotinate D-ribonucleotide from quinolinate
Step 1 of 1: nicotinate-nucleotide diphosphorylase (carboxylating) (EC 2.4.2.19). Genes: nadC (Pcar_1972, Q3A344)
  nicotinate beta-D-ribonucleotide + CO2 + diphosphate = quinolinate + 5-phospho-alpha-D-ribose 1-diphosphate + 2 H(+) [RHEA:12733]

Pathway: NAD(+) biosynthesis (cofactor biosynthesis) in Syntrophotalea carbinolica DSM 2380.
